Organism: Lupinus albus
Source: MapMan bin assignment (PLAZA 5.0)

Genes assigned to this bin (1):
- Lalb_Chr10g0091131

MapMan bin: Cell wall organisation > sporopollenin > exine wall formation > exine patterning factor (NEF1)
Identifier: 21.8.3.2
Parent bin: Cell wall organisation > sporopollenin > exine wall formation
